Prephenate biosynthesis in Malikia granosa

Class: Metabolic intermediate biosynthesis. Proteins placed by automatic annotation (unreviewed entries).

Sub-pathway: prephenate from chorismate
Step 1 of 1: chorismate mutase (EC 5.4.99.5); prephenate dehydratase (EC 4.2.1.51). Genes: C6P64_02675 (A0A2S9K8I8)
  chorismate = prephenate [RHEA:13897]
  prephenate + H(+) = 3-phenylpyruvate + CO2 + H2O [RHEA:21648]
